Organism: Gossypium darwinii. Proteins placed by automatic annotation (unreviewed entries).

Other members. Genes: ES288_D13G167600v1 (A0A5D2A1J6), ES288_D03G003300v1 (A0A5D2CZZ8), ES288_D01G101400v1 (A0A5D2DNF0), ES288_A13G229100v1 (A0A5D2E2B7), ES288_A02G210200v1 (A0A5D2HH72), ES288_A01G098500v1 (A0A5D2HJL9)

Pathway: L-cysteine biosynthesis (amino-acid biosynthesis) in Gossypium darwinii.
